Glycine biosynthesis in Rhodoferax saidenbachensis

Class: Amino-acid biosynthesis. Proteins placed by automatic annotation (unreviewed entries).

Sub-pathway: glycine from L-serine
Step 1 of 1: glycine hydroxymethyltransferase (EC 2.1.2.1). Genes: glyA (RS694_12265, A0A1P8KB38)
  (6R)-5,10-methylene-5,6,7,8-tetrahydrofolate + glycine + H2O = (6S)-5,6,7,8-tetrahydrofolate + L-serine [RHEA:15481]
